Pathway: Hippo signaling pathway - multiple species - Talpa occidentalis (Iberian mole)
KEGG pathway tod04392
Organism: Talpa occidentalis (Iberian mole) (Eukaryotes > Animals > Mammals > Eulipotyphla)
The steps and any description are KEGG's general ones. This genome's genes are matched to them by orthology.
Class: Environmental Information Processing > Signal transduction

[Interactions and regulation (reference wiring, genes placed by orthology)]
DCHS2/DCHS1 indirectly activates the complex of WWC1 + NF2 + FRMD6.
RASSF1 activates STK3.
STK3 activates LATS1/LATS2 and MOB1A/MOB1B/119247908 [MOB1] by phosphorylation.
LATS1/LATS2 inhibits YAP1/WWTR1 by phosphorylation.
RASSF6 inhibits STK3.
FAT4 indirectly activates the complex of WWC1 + NF2 + FRMD6.
CSNK1E indirectly activates the complex of WWC1 + NF2 + FRMD6.
WWC1 indirectly activates the complex of SAV1 + STK3.
RASSF2/RASSF4 inhibits STK3.
LATS1/LATS2 inhibits YAP1 by phosphorylation.
AJUBA/WTIP/LIMD1 inhibits SAV1 and LATS1/LATS2.
YAP1/WWTR1 binds TEAD4 group (TEAD4, TEAD2, TEAD3, TEAD1).
DCHS2/DCHS1 indirectly activates the complex of WWC1 + NF2.
FAT4 indirectly activates the complex of WWC1 + NF2.
CSNK1E indirectly activates the complex of WWC1 + NF2.
WWC1 indirectly activates the complex of SAV1 + STK3.
YAP1 binds TEAD4 group.
LATS1/LATS2 inhibits YAP1.
PAK1 indirectly activates TEAD4 group.

[Genes]
PAK1 (119255656): serine/threonine-protein kinase PAK 1 [K04409; EC 2.7.11.1]
STK3 (119239178): serine/threonine kinase 3 [K04412]
119247908: MOB kinase activator 1 [K06685]
MOB1A (119259083): MOB kinase activator 1 [K06685]
MOB1B (119260614): MOB kinase activator 1 [K06685]
LATS1 (119252968): serine/threonine-protein kinase LATS1 [K08791; EC 2.7.11.1]
LATS2 (119258924): serine/threonine-protein kinase LATS2 isoform X2 [K08791; EC 2.7.11.1]
CSNK1E (119247269): casein kinase I isoform X1 [K08960; EC 2.7.11.1]
TEAD4 (119247052): transcriptional enhancer factor [K09448]
TEAD2 (119249576): transcriptional enhancer factor [K09448]
TEAD3 (119251401): transcriptional enhancer factor [K09448]
TEAD1 (119255481): transcriptional enhancer factor [K09448]
RASSF1 (119260588): Ras association domain-containing protein 1 [K09850]
RASSF2 (119232827): Ras association domain-containing protein 2/4 [K09851]
RASSF4 (119233935): Ras association domain-containing protein 2/4 [K09851]
RASSF6 (119260328): Ras association domain-containing protein 6 [K09854]
DCHS2 (119234760): protocadherin-16/23 [K16507]
DCHS1 (119255546): protocadherin-16/23 [K16507]
FAT4 (119234787): protocadherin Fat 4 [K16669]
AJUBA (119238914): LIM domain-containing protein [K16682]
WTIP (119249281): LIM domain-containing protein [K16682]
LIMD1 (119259090): LIM domain-containing protein [K16682]
NF2 (119244825): merlin isoform X1 [K16684]
WWC1 (119237055): protein KIBRA [K16685]
SAV1 (119239078): scaffold protein salvador [K16686]
YAP1 (119240921): transcriptional coactivator YAP1 [K16687]
WWTR1 (119257683): WW domain-containing transcription regulator protein 1 [K16820]
FRMD6 (119239087): FERM domain-containing protein 6 [K16822]
